MapMan bin: RNA > regulation of transcription > histone acetyltransferases;misc
Species: Chlamydomonas reinhardtii
Database: MapMan bin assignment (MapMan 3, JGI v5.5)
Parent bin: RNA > regulation of transcription
Child terms with annotated genes: RNA > regulation of transcription > histone acetyltransferases;misc > GCN5-related N-acetyltransferase (1)

RNA > regulation of transcription > histone acetyltransferases;misc > GCN5-related N-acetyltransferase (1):
- CHLRE_01g002250v5 (uncharacterized protein)
